One subsystem of Gut microbiome atlas model msp_1861, a genome-scale metabolic model of unclassified Fusobacterium (metagenomic species pangenome msp_1861): 34 reactions.
The model file names no subsystems; reactions are grouped by the subsystem or pathway that their identifiers have in BiGG, VMH, KEGG or MetaCyc, so a group may be only a fragment of its pathway.

1. Acetyl-CoA:carbon-dioxide ligase (ADP-forming), EC 6.4.1.2
   ATP + Acetyl-CoA + H2CO3 ⇌ ADP + Phosphate + H+ + Malonyl-CoA  (cytosol)

2. malonyl-ACP:[acyl-carrier-protein] transferase, EC 2.3.1.0, 2.3.1.39, 2.3.1.85, 2.3.1.86
   Malonyl-CoA + ACP ⇌ CoA + Malonyl-acyl-carrierprotein-  (cytosol)

3. Octanoyl-[acyl-carrier protein]:malonyl-[acyl-carrier-protein], EC 2.3.1.41, 2.3.1.85, 2.3.1.86, 2.3.1.179, 2.3.1.180
   H+ + Octanoyl-ACP + Malonyl-acyl-carrierprotein- → CO2 + 3-oxodecanoyl-acp + ACP  (cytosol)

4. (3R)-3-Hydroxydecanoyl-[acyl-carrier-protein]:NADP+ oxidoreductase, EC 1.1.1.100, 2.3.1.85, 2.3.1.86
   NADPH + H+ + 3-oxodecanoyl-acp → NADP + (R)-3-Hydroxydecanoyl-[acyl-carrier protein]  (cytosol)

5. (3R)-3-Hydroxybutanoyl-[acyl-carrier-protein] hydro-lyase, EC 2.3.1.85, 2.3.1.86, 4.2.1.58, 4.2.1.60, 4.2.1.61
   (R)-3-Hydroxydecanoyl-[acyl-carrier protein] ⇌ H2O + (2E)-Decenoyl-[acp]  (cytosol)

6. Decanoyl-[acyl-carrier protein]:malonyl-CoA, EC 1.3.1.9, 2.3.1.86
   NADH + H+ + (2E)-Decenoyl-[acp] → NAD + Decanoyl-ACP  (cytosol)

7. Decanoyl-[acyl-carrier protein]:malonyl-[acyl-carrier-protein], EC 2.3.1.41, 2.3.1.85, 2.3.1.86, 2.3.1.179, 2.3.1.180
   H+ + Decanoyl-ACP + Malonyl-acyl-carrierprotein- → CO2 + 3-oxododecanoyl-acp + ACP  (cytosol)

8. (3R)-3-Hydroxydodecanoyl-[acyl-carrier-protein]:NADP+ oxidoreductase, EC 1.1.1.100, 2.3.1.85, 2.3.1.86
   NADPH + H+ + 3-oxododecanoyl-acp → NADP + D-3-Hydroxydodecanoyl-[acp]  (cytosol)

9. (3R)-3-Hydroxybutanoyl-[acyl-carrier-protein] hydro-lyase, EC 2.3.1.85, 2.3.1.86, 4.2.1.58, 4.2.1.60, 4.2.1.61
   D-3-Hydroxydodecanoyl-[acp] ⇌ H2O + (2E)-Dodecenoyl-[acp]  (cytosol)

10. Dodecanoyl-[acyl-carrier protein]:malonyl-CoA, EC 1.3.1.9, 2.3.1.86
   NADH + H+ + (2E)-Dodecenoyl-[acp] → NAD + Dodecanoyl-ACP  (cytosol)

11. dodecanoyl-[acyl-carrier-protein]:malonyl-[acyl-carrier-protein], EC 2.3.1.41, 2.3.1.85, 2.3.1.86, 2.3.1.179, 2.3.1.180
   H+ + Dodecanoyl-ACP + Malonyl-acyl-carrierprotein- → CO2 + 3-oxotetradecanoyl-acp + ACP  (cytosol)

12. (3R)-3-Hydroxytetradecanoyl-[acyl-carrier-protein]:NADP+, EC 1.1.1.100, 2.3.1.85, 2.3.1.86
   NADPH + H+ + 3-oxotetradecanoyl-acp → NADP + HMA  (cytosol)

13. (3R)-3-Hydroxypalmitoyl-[acyl-carrier-protein] hydro-lyase, EC 2.3.1.85, 2.3.1.86, 4.2.1.61
   HMA ⇌ H2O + (2E)-Tetradecenoyl-[acp]  (cytosol)

14. Tetradecanoyl-[acyl-carrier protein]:malonyl-CoA, EC 1.3.1.9, 2.3.1.86
   NADH + H+ + (2E)-Tetradecenoyl-[acp] → NAD + Myristoyl-ACP  (cytosol)

15. Tetradecanoyl-[acyl-carrier protein]:malonyl-[acyl-carrier-protein], EC 2.3.1.41, 2.3.1.85, 2.3.1.86, 2.3.1.179, 2.3.1.180
   H+ + Myristoyl-ACP + Malonyl-acyl-carrierprotein- → CO2 + 3-oxohexadecanoyl-acp + ACP  (cytosol)

16. (3R)-3-Hydroxypalmitoyl-[acyl-carrier-protein]:NADP+ oxidoreductase, EC 1.1.1.100, 2.3.1.85, 2.3.1.86
   NADPH + H+ + 3-oxohexadecanoyl-acp → NADP + R-3-hydroxypalmitoyl-acyl-carrierprotein-  (cytosol)

17. (3R)-3-Hydroxypalmitoyl-[acyl-carrier-protein] hydro-lyase, EC 2.3.1.85, 2.3.1.86, 4.2.1.61
   R-3-hydroxypalmitoyl-acyl-carrierprotein- ⇌ H2O + (2E)-Hexadecenoyl-[acp]  (cytosol)

18. Hexadecanoyl-[acyl-carrier protein]:malonyl-CoA, EC 1.3.1.9, 2.3.1.86
   NADH + H+ + (2E)-Hexadecenoyl-[acp] → NAD + hexadecanoyl-acp  (cytosol)

19. butyryl-[acyl-carrier protein]:malonyl-[acyl-carrier-protein], EC 2.3.1.41, 2.3.1.85, 2.3.1.86, 2.3.1.179, 2.3.1.180
   H+ + Butyryl-ACP + Malonyl-acyl-carrierprotein- → CO2 + 3-Oxohexanoyl-[acp] + ACP  (cytosol)

20. (3R)-3-Hydroxyhexanoyl-[acyl-carrier-protein]:NADP+ oxidoreductase, EC 1.1.1.100, 2.3.1.85, 2.3.1.86
   NADPH + H+ + 3-Oxohexanoyl-[acp] → NADP + D-3-Hydroxyhexanoyl-[acp]  (cytosol)

21. (3R)-3-Hydroxybutanoyl-[acyl-carrier-protein] hydro-lyase, EC 2.3.1.85, 2.3.1.86, 4.2.1.58
   D-3-Hydroxyhexanoyl-[acp] ⇌ H2O + (2E)-Hexenoyl-[acp]  (cytosol)

22. Hexanoyl-[acyl-carrier protein]:malonyl-CoA, EC 1.3.1.9, 2.3.1.86
   NADH + H+ + (2E)-Hexenoyl-[acp] → NAD + Hexanoyl-ACP  (cytosol)

23. hexanoyl-[acyl-carrier protein]:malonyl-[acyl-carrier-protein], EC 2.3.1.41, 2.3.1.85, 2.3.1.86, 2.3.1.179, 2.3.1.180
   H+ + Hexanoyl-ACP + Malonyl-acyl-carrierprotein- → CO2 + 3-oxooctanoyl-acp + ACP  (cytosol)

24. (3R)-3-Hydroxyoctanoyl-[acyl-carrier-protein]:NADP+ oxidoreductase, EC 1.1.1.100, 2.3.1.85, 2.3.1.86
   NADPH + H+ + 3-oxooctanoyl-acp → NADP + (R)-3-Hydroxyoctanoyl-[acyl-carrier protein]  (cytosol)

25. (3R)-3-Hydroxybutanoyl-[acyl-carrier-protein] hydro-lyase, EC 2.3.1.85, 2.3.1.86, 4.2.1.58, 4.2.1.59, 4.2.1.61
   (R)-3-Hydroxyoctanoyl-[acyl-carrier protein] ⇌ H2O + (2E)-Octenoyl-[acp]  (cytosol)

26. Octanoyl-[acyl-carrier protein]:malonyl-CoA, EC 1.3.1.9, 2.3.1.86
   NADH + H+ + (2E)-Octenoyl-[acp] → NAD + Octanoyl-ACP  (cytosol)

27. Acyl-[acyl-carrier-protein]:malonyl-[acyl-carrier-protein], EC 2.3.1.41, 2.3.1.85, 2.3.1.86, 2.3.1.179, 2.3.1.180
   H+ + Malonyl-acyl-carrierprotein- + Acetyl-ACP → CO2 + Acetoacetyl-ACP + ACP  (cytosol)

28. (3R)-3-Hydroxybutanoyl-[acyl-carrier protein]:NADP+ oxidoreductase, EC 1.1.1.100, 2.3.1.85, 2.3.1.86
   NADP + (R)-3-Hydroxybutanoyl-[acyl-carrier protein] ⇌ NADPH + H+ + Acetoacetyl-ACP  (cytosol)

29. Palmitate:CoA ligase (AMP-forming), EC 6.2.1.3
   ATP + CoA + H+ + Palmitate → PPi + AMP + Palmitoyl-CoA  (cytosol)

30. (3R)-3-Hydroxybutanoyl-[acyl-carrier-protein] hydro-lyase, EC 4.2.1.58
   (R)-3-Hydroxybutanoyl-[acyl-carrier protein] ⇌ H2O + But-2-enoyl-[acyl-carrier protein]  (cytosol)

31. Butyryl-[acyl-carrier protein]:malonyl-CoA, EC 1.3.1.9, 2.3.1.86
   NADH + H+ + But-2-enoyl-[acyl-carrier protein] → NAD + Butyryl-ACP  (cytosol)

32. 3oxoacyl-acp reductase (c18:0), EC 1.1.1.100
   NADPH + H+ + 3-Oxostearoyl-[acp] → NADP + 3-Hydroxystearoyl-[acp]  (cytosol)

33. 3hydroxyacyl-acp dehydratase (c18:0), EC 4.2.1.-
   H2O + (2E)-Octadecenoyl-[acp] → 3-Hydroxystearoyl-[acp]  (cytosol)

34. rxn07579, EC 1.3.1.-
   NADH + H+ + (2E)-Octadecenoyl-[acp] → NAD + Stearoyl-[acyl-carrier protein]  (cytosol)

Subsystem: Fatty acid biosynthesis